One subsystem of Gut microbiome atlas model msp_1600, a genome-scale metabolic model of unclassified Porphyromonas (metagenomic species pangenome msp_1600): 14 reactions.
The model file names no subsystems; reactions are grouped by the subsystem or pathway that their identifiers have in BiGG, VMH, KEGG or MetaCyc, so a group may be only a fragment of its pathway.

- H2O + GTP -> Formamidopyrimidine nucleoside triphosphate in the cytosol. GTP 7,8-8,9-dihydrolase (EC 3.5.4.16), no gene assigned.
- H2O + Formamidopyrimidine nucleoside triphosphate <-> Formate + H+ + 2,5-Diaminopyrimidine nucleoside triphosphate in the cytosol. Formamidopyrimidine nucleoside triphosphate 7,8-8,9-dihydrolase (EC 3.5.4.16), no gene assigned.
- 2,5-Diaminopyrimidine nucleoside triphosphate <-> 2,5-Diamino-6-(5'-triphosphoryl-3',4'-trihydroxy-2'-oxopentyl)- amino-4-oxopyrimidine in the cytosol. GTP 7,8-8,9-dihydrolase (EC 3.5.4.16, 6.-.-.-), no gene assigned.
- 2,5-Diamino-6-(5'-triphosphoryl-3',4'-trihydroxy-2'-oxopentyl)- amino-4-oxopyrimidine -> H2O + 7,8-Dihydroneopterin 3'-triphosphate in the cytosol. 2-Amino-4-hydroxy-6-(erythro-1,2,3-trihydroxypropyl) (EC 3.5.4.16), no gene assigned.
- 7,8-Dihydroneopterin 3'-triphosphate <-> H+ + Triphosphate + 6-Pyruvoyltetrahydropterin in the cytosol. 2-Amino-4-hydroxy-6-(erythro-1,2,3-trihydroxypropyl) (EC 4.2.3.12), no gene assigned.
- 3 H2O + 7,8-Dihydroneopterin 3'-triphosphate -> 3 Phosphate + 3 H+ + Dihydroneopterin in the cytosol. 2-Amino-4-hydroxy-6-(erythro-1,2,3-trihydroxypropyl) (EC 3.1.3.1), no gene assigned.
- Dihydroneopterin <-> Glycolaldehyde + 6-hydroxymethyl dihydropterin in the cytosol. 2-Amino-4-hydroxy-6-(D-erythro-1,2,3-trihydroxypropyl)-7,8- (EC 4.1.2.25), no gene assigned.
- ABEE + 6-hydroxymethyl dihydropterin -> H2O + Dihydropteroate in the cytosol. 2-Amino-4-hydroxy-6-hydroxymethyl-7,8-dihydropteridine:4- (EC 2.5.1.15), no gene assigned.
- ATP + L-Glutamate + Dihydropteroate -> ADP + Phosphate + H+ + Dihydrofolate in the cytosol. 7,8-dihydropteroate:L-glutamate ligase (ADP-forming) (EC 6.3.2.12, 6.3.2.17), no gene assigned.
- ATP + 6-hydroxymethyl dihydropterin -> AMP + 2-Amino-4-hydroxy-6-hydroxymethyl-7-8-dihydropteridinediphosphate in the cytosol. ATP:2-amino-4-hydroxy-6-hydroxymethyl-7,8-dihydropteridine (EC 2.7.6.3), no gene assigned.
- ABEE + 2-Amino-4-hydroxy-6-hydroxymethyl-7-8-dihydropteridinediphosphate -> PPi + Dihydropteroate in the cytosol. 2-Amino-4-hydroxy-6-hydroxymethyl-7,8-dihydropteridine- (EC 2.5.1.15), no gene assigned.
- L-Glutamine + Chorismate -> L-Glutamate + ADC in the cytosol. chorismate:L-glutamine aminotransferase (EC 2.6.1.85), no gene assigned.
- ATP + L-Glutamate + Tetrahydrofolate -> ADP + Phosphate + H+ + THF-L-glutamate in the cytosol. Tetrahydrofolate:L-glutamate gamma-ligase (ADP-forming) (EC 6.3.2.17), no gene assigned.
- ADC -> Pyruvate + H+ + ABEE in the cytosol. 4-amino-4-deoxychorismate pyruvate-lyase (EC 4.1.3.38), no gene assigned.

Subsystem: Folate biosynthesis